Carbamoyl phosphate degradation in Bacillus cytotoxicus NVH 391-98

Class: Metabolic intermediate metabolism. Proteins placed by automatic annotation (unreviewed entries).

Sub-pathway: CO(2) and NH(3) from carbamoyl phosphate
Step 1 of 1: carbamate kinase (EC 2.7.2.2). Genes: Bcer98_0351 (A7GKQ1)
  hydrogencarbonate + NH4(+) + ATP = carbamoyl phosphate + ADP + H2O + H(+) [RHEA:10152]
